Organism: Homo sapiens
Evidence: text mining, prediction, high-throughput screens or automatic expansion of pathway diagrams; not curated as such by hand

Text-mined or predicted regulation:
1. Transcription factors without a cited paper, each regulates transcription of [this gene product]: CTCF [ENCODE-proximal, PAZAR, DoRothEA confidence D]; E2F4, ETS1, TAL1, TFAP2C [PAZAR, DoRothEA confidence D]; RAD21, YY1 [ENCODE-proximal]

Target: YARS2
Identifier: Q9Y2Z4
Protein name: Tyrosine--tRNA ligase, mitochondrial